A KEGG organism pathway
Organism: Paracoccus aminophilus (Prokaryotes > Bacteria > Alphaproteobacteria > Paracoccus)
The steps and any description are KEGG's general ones. This genome's genes are matched to them by orthology.

Reaction sequence 1
1. 3-Phospho-D-glycerate => 3-Phosphonooxypyruvate. 3-Phospho-D-glycerate + NAD+ <=> 3-Phosphonooxypyruvate + NADH + H+ (R01513, EC 1.1.1.95). Catalysed by D-3-phosphoglycerate dehydrogenase / 2-oxoglutarate reductase: JCM7686_1441, JCM7686_3155.
2. 3-Phosphonooxypyruvate => O-Phospho-L-serine. O-Phospho-L-serine + 2-Oxoglutarate <=> 3-Phosphonooxypyruvate + L-Glutamate (R04173, EC 2.6.1.52). Catalysed by phosphoserine aminotransferase: JCM7686_3156.
3. O-Phospho-L-serine => L-Serine. O-Phospho-L-serine + H2O <=> L-Serine + Orthophosphate (R00582, EC 3.1.3.3). Catalysed by phosphoserine phosphatase: JCM7686_3157.

Reaction sequence 2 (genes listed for only part of it)
1. Glycine => L-Serine. 5,10-Methylenetetrahydrofolate + Glycine + H2O <=> Tetrahydrofolate + L-Serine (R00945, EC 2.1.2.1). Catalysed by glycine hydroxymethyltransferase: JCM7686_1666, JCM7686_2900, JCM7686_pAMI5p249, JCM7686_2770.
2. L-Serine => Hydroxypyruvate. L-Serine + Glyoxylate <=> Hydroxypyruvate + Glycine (R00588, EC 2.6.1.45). Catalysed by alanine-glyoxylate transaminase / serine-glyoxylate transaminase / serine-pyruvate transaminase: JCM7686_1647.
3. Hydroxypyruvate => D-Glycerate. Reaction R01388. No gene is listed for this step.
4. D-Glycerate => 2-Phospho-D-glycerate. D-Glycerate + ATP <=> 2-Phospho-D-glycerate + ADP (R08572, EC 2.7.1.165). Catalysed by glycerate 2-kinase: JCM7686_pAMI5p028.
5. 2-Phospho-D-glycerate <=> Phosphoenolpyruvate. 2-Phospho-D-glycerate <=> Phosphoenolpyruvate + H2O (R00658, EC 4.2.1.11). Catalysed by enolase 1/2/3: JCM7686_1636.
6. Phosphoenolpyruvate => Oxaloacetate. Orthophosphate + Oxaloacetate <=> H2O + Phosphoenolpyruvate + CO2 (R00345, EC 4.1.1.31). Catalysed by phosphoenolpyruvate carboxylase: JCM7686_2769.
7. Oxaloacetate => (S)-Malate. (S)-Malate + NAD+ <=> Oxaloacetate + NADH + H+ (R00342, EC 1.1.1.37). Catalysed by malate dehydrogenase: JCM7686_2576.
8. (S)-Malate => L-Malyl-CoA. ATP + (S)-Malate + CoA <=> ADP + Orthophosphate + L-Malyl-CoA (R01256, EC 6.2.1.9). Catalysed by malate-CoA ligase subunit alpha: JCM7686_2767; malate-CoA ligase subunit beta: JCM7686_2766.
9. L-Malyl-CoA => Glyoxylate. L-Malyl-CoA <=> Acetyl-CoA + Glyoxylate (R00473, EC 4.1.3.24). Catalysed by malyl-CoA/(S)-citramalyl-CoA lyase: JCM7686_2763, JCM7686_3168.
10. Glyoxylate => Glycine. Reaction R00588 (JCM7686_1647), as in step 2 of reaction sequence 2.

Further reactions
* Acetate <=> Acetyl phosphate. ATP + Acetate <=> ADP + Acetyl phosphate (R00315, EC 2.7.2.1). Catalysed by acetate kinase: JCM7686_pAMI8p187.
* Acetyl phosphate <=> Acetyl-CoA. Acetyl-CoA + Orthophosphate <=> CoA + Acetyl phosphate (R00230, EC 2.3.1.8). Catalysed by phosphate acetyltransferase: JCM7686_pAMI8p188.
* Acetate <=> Acetyl-CoA. ATP + Acetate + CoA <=> AMP + Diphosphate + Acetyl-CoA (R00235, EC 6.2.1.1). Catalysed by acetyl-CoA synthetase: JCM7686_1982.
* (2R)-3-Sulfolactate => 3-Sulfopyruvate. (2R)-3-Sulfolactate + NAD+ <=> 3-Sulfopyruvate + NADH + H+ (R07136, EC 1.1.1.37). Catalysed by malate dehydrogenase: JCM7686_2576.
* Glycerone phosphate <=> D-Fructose 1,6-bisphosphate. D-Fructose 1,6-bisphosphate <=> Glycerone phosphate + D-Glyceraldehyde 3-phosphate (R01068, EC 4.1.2.13). Catalysed by fructose-bisphosphate aldolase, class I: JCM7686_0855.
* D-Fructose 1,6-bisphosphate => D-Fructose 6-phosphate. D-Fructose 1,6-bisphosphate + H2O <=> D-Fructose 6-phosphate + Orthophosphate (R00762, EC 3.1.3.11). Catalysed by fructose-1,6-bisphosphatase II / sedoheptulose-1,7-bisphosphatase: JCM7686_1079.
* Methanol => Formaldehyde. Methanol + 2 Ferricytochrome cL <=> Formaldehyde + 2 Ferrocytochrome cL + 2 H+ (R01146, EC 1.1.2.10). Catalysed by lanthanide-dependent methanol dehydrogenase: JCM7686_0090.
* L-Serine => 5,10-Methylenetetrahydromethanopterin. L-Serine + 5,6,7,8-Tetrahydromethanopterin <=> 5,10-Methylenetetrahydromethanopterin + Glycine + H2O (R09099, EC 2.1.2.1). Catalysed by glycine hydroxymethyltransferase: JCM7686_1666, JCM7686_2900, JCM7686_pAMI5p249, JCM7686_2770.
* 2-Phospho-D-glycerate <=> 3-Phospho-D-glycerate (R01518, EC 5.4.2.12). Catalysed by 2,3-bisphosphoglycerate-independent phosphoglycerate mutase: JCM7686_0391.
* Formate => CO2. Formate + NAD+ <=> H+ + CO2 + NADH (R00519, EC 1.17.1.9). Catalysed by formate dehydrogenase: JCM7686_2088, JCM7686_pAMI1p027; formate dehydrogenase major subunit: JCM7686_0641, JCM7686_3479, JCM7686_3480; formate dehydrogenase iron-sulfur subunit: JCM7686_0640, JCM7686_3478; formate dehydrogenase subunit delta: JCM7686_0643; formate dehydrogenase subunit gamma: JCM7686_0639, JCM7686_3477.
* Methylamine => Formaldehyde. Methylamine + H2O + 2 Amicyanin <=> Formaldehyde + Ammonia + 2 Reduced amicyanin + 2 H+ (R00606, EC 1.4.9.1). Catalysed by methylamine dehydrogenase light chain: JCM7686_0166; methylamine dehydrogenase heavy chain: JCM7686_0163.
* Formaldehyde <=> S-(Hydroxymethyl)glutathione. Glutathione + Formaldehyde <=> S-(Hydroxymethyl)glutathione (R06982, EC 4.4.1.22). Catalysed by S-(hydroxymethyl)glutathione synthase: JCM7686_0085.
* S-(Hydroxymethyl)glutathione => S-Formylglutathione. S-(Hydroxymethyl)glutathione + NAD+ <=> S-Formylglutathione + NADH + H+ (R06983, EC 1.1.1.284). Catalysed by S-(hydroxymethyl)glutathione dehydrogenase / alcohol dehydrogenase: JCM7686_0086.
* S-Formylglutathione => Formate. S-Formylglutathione + H2O <=> Formate + Glutathione (R00527, EC 3.1.2.12). Catalysed by S-formylglutathione hydrolase: JCM7686_0089.
* Methylamine => N-Methyl-L-glutamate. Methylamine + L-Glutamate <=> Ammonia + N-Methyl-L-glutamate (R01586, EC 2.1.1.21). Catalysed by methylamine---glutamate N-methyltransferase subunit A: JCM7686_pAMI6p108; methylamine---glutamate N-methyltransferase subunit B: JCM7686_pAMI6p107; methylamine---glutamate N-methyltransferase subunit C: JCM7686_pAMI6p106.
* N-Methyl-L-glutamate => Formaldehyde. N-Methyl-L-glutamate + Acceptor + H2O <=> L-Glutamate + Formaldehyde + Reduced acceptor (R00609, EC 1.5.99.5). Catalysed by methylglutamate dehydrogenase subunit A: JCM7686_pAMI6p099; methylglutamate dehydrogenase subunit B: JCM7686_pAMI6p098; methylglutamate dehydrogenase subunit C: JCM7686_pAMI6p097; methylglutamate dehydrogenase subunit D: JCM7686_pAMI6p096.
* Trimethylamine => Trimethylamine N-oxide. Trimethylamine + NADPH + H+ + Oxygen <=> Trimethylamine N-oxide + NADP+ + H2O (R05623, EC 1.14.13.148). Catalysed by trimethylamine monooxygenase: JCM7686_pAMI6p102, JCM7686_pAMI6p076.

This pathway is Methane metabolism - Paracoccus aminophilus.
KEGG pathway pami00680
Class: Metabolism > Energy metabolism

Methane is metabolized principally by methanotrophs and methanogens in the global carbon cycle. Methanotrophs consume methane as the only source of carbon, while methanogens produce methane as a metabolic byproduct. Methylotrophs, which are microorganisms that can obtain energy for growth by oxidizing one-carbon compounds, such as methanol and methane, are situated between methanotrophs and methanogens. Methanogens can obtain energy for growth by converting a limited number of substrates to methane under anaerobic conditions. Three types of methanogenic pathways are known: CO2 to methane, methanol to methane, and acetate to methane. Methanogens use 2-mercaptoethanesulfonate (CoM; coenzyme M) as the terminal methyl carrier in methanogenesis and have four enzymes for CoM biosynthesis. Coenzyme B-Coenzyme M heterodisulfide reductase (Hdr), requiring for the final reaction steps of methanogenic pathway, is divided into two types: cytoplasmic HdrABC in most methanogens and membrane-bound HdrED in Methanosarcina species. In methanotrophs and methyltrophs methane is oxidized to form formaldehyde, which is at the diverging point for further oxidation to CO2 for energy source and assimilation for biosynthesis. There are three pathways that convert formaldehyde to C2 or C3 compounds: serine pathway, ribulose monophosphate pathway, and xylulose monophosphate pathway. The first two pathways are found in prokaryotes and the third is found in yeast. As a special case of methylotrophs, various amines can be used as carbon sources in trimethylamine metabolism.

Modules complete in this genome
* Serine biosynthesis, glycerate-3P => serine (M00020)
